Pathway: Integrin signaling - Mus caroli (Ryukyu mouse)
KEGG pathway mcal04518
Organism: Mus caroli (Ryukyu mouse) (Eukaryotes > Animals > Mammals > Rodents)
Derived from the reference map by orthology, which does not show that the pathway is active here.

Interactions and regulation (reference wiring, genes placed by orthology)
* Lamc3 group (Lamc3, Lama2, Lama1, Lama3, Lama4, Lamb1, Lamb2, Lamb3, Lamc1, Lamc2) activates the complex of Itgb1 + Itga3.
* Vcam1 activates the complex of Itga9 + Itgb1.
* Fn1 activates the complex of Itgb1 + Itga5.
* Fn1 activates the complex of Itgav + Itgb1.
* Col1a2 group (Col1a2, Col1a1, Col2a1, Col4a5, Col4a6, Col4a3, Col4a4, Col4a1, Col4a2, Col6a3, Col6a6, Col6a5, Col6a2, Col6a1, Col9a1, Col9a2, Col9a3, 110301934 [COL6A]) activates the complex of Itgb1 + Itga1.
* Lamc3 group activates the complex of Itgb1 + Itga1.
* Col1a2 group activates the complex of Itga2 + Itgb1.
* Lamc3 group activates the complex of Itga2 + Itgb1.
* Chad activates the complex of Itga2 + Itgb1.
* Reln activates the complex of Itgb1 + Itga3.
* Thbs3 group (Thbs3, Comp, Thbs4, Thbs2, Thbs1) activates the complex of Itgb1 + Itga3.
* Lamc3 group activates the complex of Itgb1 + Itga6.
* Spp1 activates the complex of Itga9 + Itgb1.
* Tnc group (Tnc, Tnr, Tnn, Tnxb) activates the complex of Itga9 + Itgb1.
* Vcam1 activates the complex of Itgb1 + Itga4.
* Icam4 activates the complex of Itgb1 + Itga4.
* Madcam1 activates the complex of Itgb1 + Itga4.
* Cdh1 activates the complex of Itgae + Itgb7.
* Icam1/Icam2/Icam4 activates the complex of Itgal + Itgb2/110311769 [ITGB2].
* C3 activates the complex of Itgam + Itgb2/110311769 [ITGB2].
* Icam1/Icam4 activates the complex of Itgam + Itgb2/110311769 [ITGB2].
* Fga/Fgb/Fgg activates the complex of Itgam + Itgb2/110311769 [ITGB2].
* Fn1 activates the complex of Itga8 + Itgb1.
* Vtn activates the complex of Itga8 + Itgb1.
* Tnc group activates the complex of Itga8 + Itgb1.
* Fbn1 activates the complex of Itgb1 + Itga5.
* Dspp activates the complex of Itgb1 + Itga5.
* Spp1 activates the complex of Itgb1 + Itga5.
* Thbs3 group activates the complex of Itgb1 + Itga5.
* Spp1 activates the complex of Itgav + Itgb1.
* Vtn activates the complex of Itgav + Itgb1.
* Vtn activates the complex of Itgav + Itgb3.
* Fn1 activates the complex of Itgav + Itgb3.
* Vwf activates the complex of Itgav + Itgb3.
* Spp1 activates the complex of Itgav + Itgb3.
* Col1a2 group activates the complex of Itga10 + Itgb1.
* Col1a2 group activates the complex of Itga11 + Itgb1.
* Lamc3 group activates the complex of Itgb1 + Itga7.
* Lamc3 group activates the complex of Itga6 + Itgb4.
* Fn1 activates the complex of Itga4 + Itgb7.
* Fn1 activates the complex of Itgb1 + Itga4.
* Spp1 activates the complex of Itgb1 + Itga4.
* Thbs3 group activates the complex of Itgb1 + Itga4.
* Madcam1 activates the complex of Itga4 + Itgb7.
* Vcam1 activates the complex of Itga4 + Itgb7.
* C3 activates the complex of 110298506 [ITGAX] + Itgb2/110311769 [ITGB2].
* Icam1/Icam4 activates the complex of 110298506 [ITGAX] + Itgb2/110311769 [ITGB2].
* Fga/Fgb/Fgg activates the complex of 110298506 [ITGAX] + Itgb2/110311769 [ITGB2].
* Vcam1 activates the complex of Itgad + Itgb2/110311769 [ITGB2].
* Fga/Fgb/Fgg activates the complex of Itgad + Itgb2/110311769 [ITGB2].
* The complex of Npnt + Frem2/Frem1 + Fras1 activates the complex of Itga8 + Itgb1.
* Fn1 activates the complex of Itga2b + Itgb3.
* Vwf activates the complex of Itga2b + Itgb3.
* Thbs3 group activates the complex of Itga2b + Itgb3.
* Fga/Fgb/Fgg activates the complex of Itga2b + Itgb3.
* Thbs3 group activates the complex of Itgav + Itgb3.
* Vtn activates the complex of Itgav + Itgb5.
* Ibsp activates the complex of Itgav + Itgb5.
* Spp1 activates the complex of Itgav + Itgb5.
* Dmp1 activates the complex of Itgav + Itgb3.
* Fga/Fgb/Fgg activates the complex of Itgav + Itgb3.
* Tgfb1 activates the complex of Itgav + Itgb5.
* Spp1 activates the complex of Itga4 + Itgb7.
* Fn1 activates the complex of Itgad + Itgb2/110311769 [ITGB2].
* Vtn activates the complex of Itga2b + Itgb3.
* Fn1 activates the complex of Itgb6 + Itgav.
* Tnc group activates the complex of Itgb6 + Itgav.
* Fn1 activates the complex of Itgb8 + Itgav.
* Dspp activates the complex of Itgb6 + Itgav.
* Tgfb1 activates the complex of Itgb6 + Itgav.
* Tgfb1 activates the complex of Itgb8 + Itgav.
* Chad group (Lamc3, Chad, Col1a2, Col1a1, Col2a1, Col4a5, Col4a6, Col4a3, Col4a4, Col4a1, Col4a2, Col6a3, Col6a6, Col6a5, Col6a2, Col6a1, Col9a1, Col9a2, Col9a3, Thbs3, Comp, Thbs4, Thbs2, Frem2, Frem1, Dmp1, Dspp, Fbn1, Fga, Fgb, Fgg, Fn1, Npnt, Lama2, Lama1, Tnc, Tnr, Tnn, Tnxb, Ibsp, Icam1, Icam2, Icam4, Lama3, Lama4, Lamb1, Lamb2, Lamb3, Lamc1, Lamc2, Reln, Spp1, Tgfb1, Thbs1, C3, Vcam1, Vtn, Vwf, Fras1, Madcam1, Cdh1, 110301934 [COL6A]) activates the complex of Itgb1 group (Itgb1, Itgb2, Itgb3, Itgb4, Itgb5, Itgb6, Itgb7, Itgb8, 110311769 [ITGB2]) + Itga11 group (Itga11, Itga6, Itga1, Itga2, Itga2b, Itga3, Itga4, Itga5, Itga7, Itga9, Itgad, Itgae, Itgal, Itgam, Itgav, Itga10, Itga8, 110298506 [ITGAX]).
* The complex of Itgb1 group + Itga11 group activates Flna/Flnb, Tln1/Tln2, Vcl, Pxn, Actn4/Actn1, Fermt2/Fermt1/Fermt3, the complex of Parva/Parvb/Parvg + Lims2/Lims1 + Ilk, Ptk2 and Src.
* Pxn activates Actb/Actg1.
* Vcl activates Actb/Actg1.
* Tln1/Tln2 activates Actb/Actg1.
* Flna/Flnb activates Actb/Actg1.
* The complex of Parva/Parvb/Parvg + Lims2/Lims1 + Ilk activates Actb/Actg1 and Arhgef6.
* Arhgef6 activates Rac1/Rac2/Rac3 and Cdc42.
* Cdc42 indirectly activates Actb/Actg1.
* Rac1/Rac2/Rac3 indirectly activates Actb/Actg1.
* Actn4/Actn1 activates Actb/Actg1.
* Src activates Pik3r3 group (Pik3r3, Pik3r2, Pik3r1, Pik3ca, Pik3cd, Pik3cb).
* Pik3r3 group indirectly activates Akt3/Akt2/Akt1.
* Akt3/Akt2/Akt1 activates Mtor by phosphorylation.
* Ptk2 activates Pik3r3 group.
* Ilk inhibits Gsk3b by phosphorylation.
* Ilk activates Akt3/Akt2/Akt1 by phosphorylation.
* Gsk3b inhibits Ctnnb1 by phosphorylation.
* Ctnnb1 indirectly activates Ccnd1/Ccnd2/Ccnd3.
* Egf group (Egf, Vegfd, Vegfc, Hgf, Igf1, Pdgfa, Pdgfb, Pgf, Pdgfc, Pdgfd, Vegfa, Vegfb) activates Egfr group (Egfr, Erbb2, Flt1, Flt4, Igf1r, Kdr, Met, Pdgfra, Pdgfrb).
* Egfr group binds Nck2.
* Nck2 binds Lims2/Lims1.

Genes
* Pik3ca (110290798): phosphatidylinositol 4,5-bisphosphate 3-kinase catalytic subunit alpha isoform [K00922; EC 2.7.1.153]
* Pik3cd (110292183): phosphatidylinositol 4,5-bisphosphate 3-kinase catalytic subunit delta isoform isoform X1 [K00922; EC 2.7.1.153]
* Pik3cb (110301355): phosphatidylinositol 4,5-bisphosphate 3-kinase catalytic subunit beta isoform [K00922; EC 2.7.1.153]
* Ctnnb1 (110301052): catenin beta-1 [K02105]
* Pik3r3 (110292624): phosphatidylinositol 3-kinase regulatory subunit gamma [K02649]
* Pik3r2 (110299855): phosphatidylinositol 3-kinase regulatory subunit beta isoform X1 [K02649]
* Pik3r1 (110308009): phosphatidylinositol 3-kinase regulatory subunit alpha isoform X1 [K02649]
* Gsk3b (110311365): glycogen synthase kinase-3 beta isoform X2 [K03083; EC 2.7.11.26]
* Vwf (110295806): von Willebrand factor [K03900]
* Fga (110291187): fibrinogen alpha chain [K03903]
* Fgb (110291148): fibrinogen beta chain [K03904]
* Fgg (110291235): fibrinogen gamma chain isoform X1 [K03905]
* C3 (110312494): complement C3 [K03990]
* Egf (110291005): pro-epidermal growth factor isoform X1 [K04357]
* Pdgfa (110294651): platelet-derived growth factor subunit A isoform X1 [K04359]
* Egfr (110304228): epidermal growth factor receptor isoform X1 [K04361; EC 2.7.10.1]
* Pdgfra (110295292): platelet-derived growth factor receptor alpha [K04363; EC 2.7.10.1]
* Rac1 (110293965): ras-related C3 botulinum toxin substrate 1 [K04392]
* Cdc42 (110292517): cell division control protein 42 homolog isoform X1 [K04393]
* Flna (110287345): filamin-A isoform X1 [K04437]
* Akt3 (110294471): RAC-gamma serine/threonine-protein kinase isoform X1 [K04456; EC 2.7.11.1]
* Akt2 (110297609): RAC-beta serine/threonine-protein kinase [K04456; EC 2.7.11.1]
* Akt1 (110307022): RAC-alpha serine/threonine-protein kinase isoform X1 [K04456; EC 2.7.11.1]
* Ccnd1 (110298189): G1/S-specific cyclin-D1 isoform X1 [K04503]
* Thbs3 (110290706): thrombospondin-3 [K04659]
* Comp (110300418): cartilage oligomeric matrix protein isoform X1 [K04659]
* Thbs4 (110307848): thrombospondin-4 [K04659]
* Thbs2 (110312609): thrombospondin-2 [K04659]
* Erbb2 (110304771): receptor tyrosine-protein kinase erbB-2 [K05083; EC 2.7.10.1]
* Igf1r (110297825): insulin-like growth factor 1 receptor isoform X2 [K05087; EC 2.7.10.1]
* Pdgfrb (110284880): platelet-derived growth factor receptor beta isoform X2 [K05089; EC 2.7.10.1]
* Flt1 (110294038): vascular endothelial growth factor receptor 1 [K05096; EC 2.7.10.1]
* Flt4 (110304471): vascular endothelial growth factor receptor 3 [K05097; EC 2.7.10.1]
* Kdr (110294607): vascular endothelial growth factor receptor 2 [K05098; EC 2.7.10.1]
* Met (110295947): hepatocyte growth factor receptor isoform X2 [K05099; EC 2.7.10.1]
* Vegfa (110284402): vascular endothelial growth factor A isoform X1 [K05448]
* Vegfd (110287326): vascular endothelial growth factor D [K05449]
* Vegfc (110300171): vascular endothelial growth factor C [K05449]
* Pdgfc (110290924): platelet-derived growth factor C [K05450]
* Pdgfd (110301590): platelet-derived growth factor D isoform X2 [K05450]
* Igf1 (110304009): insulin-like growth factor I isoform X1 [K05459]
* Hgf (110294216): hepatocyte growth factor isoform X1 [K05460]
* Lamc1 (110311961): laminin subunit gamma-1 [K05635]
* Lamb1 (110306938): laminin subunit beta-1 isoform X1 [K05636]
* Lama2 (110302840): laminin subunit alpha-2 isoform X3 [K05637]
* Lama1 (110312520): laminin subunit alpha-1 isoform X1 [K05637]
* Cdh1 (110300286): cadherin-1 [K05689]
* Actb (110295381): actin, cytoplasmic 1 [K05692]
* Actg1 (110304283): actin, cytoplasmic 2 [K05692]
* Actn4 (110298906): alpha-actinin-4 isoform X1 [K05699]
* Actn1 (110306555): alpha-actinin-1 [K05699]
* Vcl (110309685): vinculin isoform X2 [K05700]
* Src (110310031): proto-oncogene tyrosine-protein kinase Src isoform X1 [K05704; EC 2.7.10.2]
* Fn1 (110283623): fibronectin isoform X1 [K05717]
* Itgal (110299482): integrin alpha-L isoform X1 [K05718]
* Itgb1 (110299930): integrin beta-1 isoform X2 [K05719]
* Ptk2 (110310271): focal adhesion kinase 1 isoform X6 [K05725; EC 2.7.10.2]
* Arhgef6 (110286540): rho guanine nucleotide exchange factor 6 isoform X1 [K05729]
* Pxn (110293855): paxillin isoform X1 [K05760]
* Col1a2 (110296014): collagen alpha-2(I) chain [K06236]
* Col1a1 (110304196): collagen alpha-1(I) chain [K06236]
* Col4a5 (110286219): collagen alpha-5(IV) chain isoform X2 [K06237]
* Col4a6 (110286404): collagen alpha-6(IV) chain isoform X1 [K06237]
* Col4a3 (110289599): collagen alpha-3(IV) chain [K06237]
* Col4a4 (110295504): collagen alpha-4(IV) chain [K06237]
* Col4a1 (110299671): collagen alpha-1(IV) chain [K06237]
* Col4a2 (110299672): collagen alpha-2(IV) chain [K06237]
* Col6a3 (110293615): collagen alpha-3(VI) chain isoform X5 [K06238]
* Col6a6 (110301905): collagen alpha-6(VI) chain isoform X1 [K06238]
* 110301934: collagen alpha-4(VI) chain [K06238]
* Col6a5 (110301979): collagen alpha-5(VI) chain [K06238]
* Col6a2 (110302943): collagen alpha-2(VI) chain isoform X1 [K06238]
* Col6a1 (110303716): collagen alpha-1(VI) chain [K06238]
* Lama3 (110285111): LOW QUALITY PROTEIN: laminin subunit alpha-3 [K06240]
* Lama4 (110302955): laminin subunit alpha-4 [K06241]
* Lamb2 (110301253): laminin subunit beta-2 [K06243]
* Lamb3 (110305044): laminin subunit beta-3 isoform X1 [K06244]
* Lamc2 (110300039): laminin subunit gamma-2 [K06246]
* Lamc3 (110312505): laminin subunit gamma-3 isoform X2 [K06247]
* Chad (110304730): chondroadherin [K06248]
* Reln (110295447): reelin isoform X2 [K06249; EC 3.4.21.-]
* Spp1 (110294526): osteopontin [K06250]
* Vtn (110305821): vitronectin [K06251]
* Tnc (110292855): tenascin isoform X1 [K06252]
* Tnr (110293177): tenascin-R isoform X1 [K06252]
* Tnn (110299313): tenascin-N [K06252]
* Tnxb (110312587): LOW QUALITY PROTEIN: tenascin-X [K06252]
* Ibsp (110295282): bone sialoprotein 2 isoform X1 [K06253]
* Tln1 (110292364): talin-1 isoform X4 [K06271]
* Tln2 (110302359): talin-2 [K06271]
* Ilk (110299376): integrin-linked protein kinase [K06272; EC 2.7.11.1]
* Parva (110297547): alpha-parvin [K06275]
* Parvb (110310274): beta-parvin isoform X1 [K06275]
* Parvg (110310654): gamma-parvin isoform X1 [K06275]
* Itgam (110298307): integrin alpha-M isoform X2 [K06461]
* 110298506: integrin alpha-X isoform X1 [K06462]
* Itgb2 (110303281): integrin beta-2 [K06464]
* 110311769: integrin beta-2-like protein [K06464]
* Itga2b (110304761): integrin alpha-IIb [K06476]
* Itga1 (110307562): integrin alpha-1 [K06480]
* Itga2 (110308074): integrin alpha-2 isoform X2 [K06481]
* Itga3 (110304308): integrin alpha-3 [K06482]
* Itga4 (110289008): integrin alpha-4 [K06483]
* Itga5 (110310456): integrin alpha-5 [K06484]
* Itga6 (110285509): integrin alpha-6 isoform X2 [K06485]
* Itgav (110311058): integrin alpha-V isoform X1 [K06487]
* Icam1 (110301325): intercellular adhesion molecule 1 [K06490]
* Itgb3 (110305072): integrin beta-3 [K06493]
* Icam2 (110305577): intercellular adhesion molecule 2 isoform X2 [K06523]
* Itgae (110304940): integrin alpha-E [K06524]
* Itgb4 (110304271): integrin beta-4 isoform X2 [K06525]
* Vcam1 (110290917): vascular cell adhesion protein 1 [K06527]
* Icam4 (110302566): intercellular adhesion molecule 4 [K06581]
* Itga7 (110302898): integrin alpha-7 isoform X1 [K06583]
* Itga8 (110289369): integrin alpha-8 [K06584]
* Itga9 (110301527): integrin alpha-9 [K06585]
* Itga10 (110291521): integrin alpha-10 isoform X1 [K06586]
* Itga11 (110301610): integrin alpha-11 [K06587]
* Itgb5 (110311493): integrin beta-5 [K06588]
* Itgb6 (110289784): integrin beta-6 [K06589]
* Itgb7 (110310547): integrin beta-7 [K06590]
* Itgb8 (110307232): integrin beta-8 [K06591]
* Itgad (110297916): integrin alpha-D [K06594]
* Madcam1 (110303908): mucosal vascular addressin cell adhesion molecule 1 [K06779]
* Npnt (110290806): nephronectin [K06824]
* Fbn1 (110290244): fibrillin 1 [K06825]
* Mtor (110292680): serine/threonine-protein kinase mTOR [K07203; EC 2.7.11.1]
* Rac2 (110310226): ras-related C3 botulinum toxin substrate 2 [K07860]
* Rac3 (110305163): ras-related C3 botulinum toxin substrate 3 isoform X1 [K07861]
* Col9a1 (110290697): collagen alpha-1(IX) chain isoform X1 [K08131]
* Col9a2 (110292982): collagen alpha-2(IX) chain isoform X1 [K08131]
* Col9a3 (110307773): collagen alpha-3(IX) chain [K08131]
* Ccnd2 (110296334): G1/S-specific cyclin-D2 [K10151]
* Ccnd3 (110312516): G1/S-specific cyclin-D3 [K10152]
* Tgfb1 (110298438): transforming growth factor beta-1 proprotein [K13375]
* Thbs1 (110310932): thrombospondin-1 isoform X2 [K16857]
* Vegfb (110285510): vascular endothelial growth factor B isoform X1 [K16858]
* Pgf (110307029): placenta growth factor [K16859]
* Fermt1 (110284369): fermitin family homolog 1 isoform X1 [K17082]
* Fermt2 (110309216): kindlin 2 [K17083]
* Fermt3 (110286021): fermitin family homolog 3 [K17084]
* Pdgfb (110310626): platelet-derived growth factor subunit B isoform X1 [K17386]
* Col2a1 (110310133): collagen alpha-1(II) chain isoform X1 [K19719]
* Nck2 (110293782): NCK adaptor protein 2 [K19862]
* Dmp1 (110295287): dentin matrix acidic phosphoprotein 1 [K23328]
* Lims2 (110284510): LIM and senescent cell antigen-like-containing domain protein 1/2 [K23354]
* Lims1 (110303063): LIM and senescent cell antigen-like-containing domain protein 1/2 [K23354]
* Fras1 (110294320): extracelluar matrix protein FRAS1 [K23379]
* Frem2 (110291063): FRAS1-related extracelluar matrix protein 1/2 [K23380]
* Frem1 (110292703): FRAS1-related extracelluar matrix protein 1/2 [K23380]
* Dspp (110295438): dentin sialophosphoprotein [K23573]
* Flnb (110308932): filamin-B isoform X1 [K27392]
